Pathway: Histidine metabolism - Baudoinia panamericana
KEGG pathway bcom00340
Organism: Baudoinia panamericana (Eukaryotes > Fungi > Ascomycetes > Dothideomycetes)
Genes are placed on KEGG's reference pathway by orthology. The organism may not use every step.
Only part of this genome's gene assignments is listed here.
Class: Metabolism > Amino acid metabolism

Histidine biosynthesis, PRPP => histidine (module M00026, complete in this genome):
1) 5-Phospho-alpha-D-ribose 1-diphosphate <=> 1-(5-Phospho-D-ribosyl)-ATP. 1-(5-Phospho-D-ribosyl)-ATP + Diphosphate <=> ATP + 5-Phospho-alpha-D-ribose 1-diphosphate (R01071, EC 2.4.2.17). Catalysed by ATP phosphoribosyltransferase: BAUCODRAFT_39222.
2) 1-(5-Phospho-D-ribosyl)-ATP => Phosphoribosyl-AMP. 1-(5-Phospho-D-ribosyl)-ATP + H2O <=> Phosphoribosyl-AMP + Diphosphate (R04035, EC 3.6.1.31). Catalysed by phosphoribosyl-ATP pyrophosphohydrolase / phosphoribosyl-AMP cyclohydrolase / histidinol dehydrogenase: BAUCODRAFT_154476.
3) Phosphoribosyl-AMP => 5-(5-Phospho-D-ribosylaminoformimino)-1-(5-phosphoribosyl)-imidazole-4-carboxamide. Phosphoribosyl-AMP + H2O <=> 5-(5-Phospho-D-ribosylaminoformimino)-1-(5-phosphoribosyl)-imidazole-4-carboxamide (R04037, EC 3.5.4.19). Catalysed by phosphoribosyl-ATP pyrophosphohydrolase / phosphoribosyl-AMP cyclohydrolase / histidinol dehydrogenase: BAUCODRAFT_154476.
4) 5-(5-Phospho-D-ribosylaminoformimino)-1-(5-phosphoribosyl)-imidazole-4-carboxamide <=> N-(5'-Phospho-D-1'-ribulosylformimino)-5-amino-1-(5''-phospho-D-ribosyl)-4-imidazolecarboxamide (R04640, EC 5.3.1.16). Catalysed by phosphoribosylformimino-5-aminoimidazole carboxamide ribotide isomerase: BAUCODRAFT_87558.
5) N-(5'-Phospho-D-1'-ribulosylformimino)-5-amino-1-(5''-phospho-D-ribosyl)-4-imidazolecarboxamide => D-erythro-1-(Imidazol-4-yl)glycerol 3-phosphate. N-(5'-Phospho-D-1'-ribulosylformimino)-5-amino-1-(5''-phospho-D-ribosyl)-4-imidazolecarboxamide + L-Glutamine <=> D-erythro-1-(Imidazol-4-yl)glycerol 3-phosphate + 1-(5'-Phosphoribosyl)-5-amino-4-imidazolecarboxamide + L-Glutamate (R04558, EC 4.3.2.10). Catalysed by imidazole glycerol-phosphate synthase: BAUCODRAFT_123100.
6) D-erythro-1-(Imidazol-4-yl)glycerol 3-phosphate => 3-(Imidazol-4-yl)-2-oxopropyl phosphate. D-erythro-1-(Imidazol-4-yl)glycerol 3-phosphate <=> 3-(Imidazol-4-yl)-2-oxopropyl phosphate + H2O (R03457, EC 4.2.1.19). Catalysed by imidazoleglycerol-phosphate dehydratase: BAUCODRAFT_450987.
7) 3-(Imidazol-4-yl)-2-oxopropyl phosphate <=> L-Histidinol phosphate. L-Histidinol phosphate + 2-Oxoglutarate <=> 3-(Imidazol-4-yl)-2-oxopropyl phosphate + L-Glutamate (R03243, EC 2.6.1.9). Catalysed by histidinol-phosphate aminotransferase: BAUCODRAFT_28993.
8) L-Histidinol phosphate => L-Histidinol. L-Histidinol phosphate + H2O <=> L-Histidinol + Orthophosphate (R03013, EC 3.1.3.15). Catalysed by histidinol-phosphatase (PHP family): BAUCODRAFT_127110.
9) L-Histidinol => L-Histidinal. L-Histidinol + NAD+ <=> L-Histidinal + NADH + H+ (R03012, EC 1.1.1.23). Catalysed by phosphoribosyl-ATP pyrophosphohydrolase / phosphoribosyl-AMP cyclohydrolase / histidinol dehydrogenase: BAUCODRAFT_154476.
10) L-Histidinal => L-Histidine. L-Histidinal + H2O + NAD+ <=> L-Histidine + NADH + H+ (R01163, EC 1.1.1.23). Catalysed by phosphoribosyl-ATP pyrophosphohydrolase / phosphoribosyl-AMP cyclohydrolase / histidinol dehydrogenase: BAUCODRAFT_154476.

Ergothioneine biosynthesis, fungi, histidine => ergothioneine (module M01061, complete in this genome):
1) L-Histidine => Hercynine. L-Histidine + 3 S-Adenosyl-L-methionine + H+ <=> Hercynine + 3 S-Adenosyl-L-homocysteine (R01169, EC 2.1.1.44). Catalysed by L-histidine Nalpha-methyltransferase / hercynylcysteine S-oxide synthase: BAUCODRAFT_116776.
2) Hercynine => S-(Hercyn-2-yl)-L-cysteine S-oxide. Hercynine + L-Cysteine + Oxygen <=> S-(Hercyn-2-yl)-L-cysteine S-oxide + H2O (R11014, EC 1.21.3.10). Catalysed by L-histidine Nalpha-methyltransferase / hercynylcysteine S-oxide synthase: BAUCODRAFT_116776.
3) S-(Hercyn-2-yl)-L-cysteine S-oxide => Ergothioneine. S-(Hercyn-2-yl)-L-cysteine S-oxide + Reduced acceptor <=> Ergothioneine + Pyruvate + Ammonia + Acceptor (R11023, EC 4.4.1.36). Catalysed by hercynylcysteine S-oxide lyase: BAUCODRAFT_482523, BAUCODRAFT_569258.

Further reactions:
- Imidazole-4-acetaldehyde => Imidazole-4-acetate. Imidazole-4-acetaldehyde + NAD+ + H2O <=> Imidazole-4-acetate + NADH + H+ (R04065, EC 1.2.1.3). Catalysed by aldehyde dehydrogenase (NAD+): BAUCODRAFT_30030, BAUCODRAFT_311185, BAUCODRAFT_555258, BAUCODRAFT_74129.
- Carnosine => beta-Alanyl-N(pi)-methyl-L-histidine. S-Adenosyl-L-methionine + Carnosine <=> S-Adenosyl-L-homocysteine + beta-Alanyl-N(pi)-methyl-L-histidine (R02144, EC 2.1.1.22). Catalysed by carnosine N-methyltransferase: BAUCODRAFT_282873.

Modules complete in this genome:
- Histidine biosynthesis, PRPP => histidine (M00026)
- Ergothioneine biosynthesis, fungi, histidine => ergothioneine (M01061)
